Solute transport > primary active transport > ABC superfamily > ABC1 family > subfamily ABCB transporter
Phyllostachys edulis, MapMan bin assignment (PLAZA 5.0)

Identifier: 24.1.3.1.1
Parent bin: Solute transport > primary active transport > ABC superfamily > ABC1 family

Genes assigned to this bin (44):
PH02Gene00141, PH02Gene02211, PH02Gene03263, PH02Gene04764, PH02Gene06566, PH02Gene06567, PH02Gene06568, PH02Gene09415, PH02Gene12398, PH02Gene12567, PH02Gene12568, PH02Gene13577, PH02Gene13679, PH02Gene15335, PH02Gene16857, PH02Gene18579, PH02Gene18770, PH02Gene19306, PH02Gene21697, PH02Gene24334, PH02Gene24658, PH02Gene28443, PH02Gene30805, PH02Gene32020, PH02Gene32243,
PH02Gene33736, PH02Gene34468, PH02Gene34686, PH02Gene34687, PH02Gene35123, PH02Gene35483, PH02Gene35485, PH02Gene35826, PH02Gene36577, PH02Gene37588, PH02Gene37590, PH02Gene37936, PH02Gene38405, PH02Gene38406, PH02Gene40893, PH02Gene43132, PH02Gene43364, PH02Gene48283, PH02Gene48611
